MapMan bin: 19 > 1 > 7 > 3
Species: Solanum tuberosum
Database: MapMan bin assignment (Mercator4 v7, UniTato)
Identifier: 19.1.7.3
Parent bin: 19 > 1 > 7

Genes assigned to this bin (3):
- Soltu.DM.07G013010
- Soltu.DM.12G026300
- Soltu.DM.12G026310
